Transport, Outer Membrane in Actinomyces provencensis SN12
Subsystem of EMBL GEMs Actinomyces provencensis SN12, a genome-scale metabolic model of Actinomyces provencensis SN12. It holds 6 reactions.
The model file names no subsystems; reactions are grouped by the subsystem or pathway that their identifiers have in BiGG, VMH, KEGG or MetaCyc, so a group may be only a fragment of its pathway.

- 3-Oxoadipate [extracellular space] <=> 3-Oxoadipate [periplasm]. 3OXOADPt LPAREN ex RPAREN, no gene assigned.
- Dodecanoate (n-C12:0) [extracellular space] => Dodecanoate (n-C12:0) [periplasm]. Fatty acid (dodecanoate) transport via facilitated irreversible diffusion (extracellular to periplasm), no gene assigned.
- Fe-enterobactin [extracellular space] + H+ [periplasm] => H+ [cytosol] + Fe-enterobactin [periplasm]. Fe-enterobactin transport via ton system (extracellular), no gene assigned.
- H+ [periplasm] + Salmochelin-S4-Fe-III [extracellular space] => H+ [cytosol] + Salmochelin-S4-Fe-III [periplasm]. Salmochelin S4 Fe III transport via ton system extracellular, no gene assigned.
- Tetradecanoate (n-C14:0) [extracellular space] => Tetradecanoate (n-C14:0) [periplasm]. Tetradecanoate transport via facilitated irreversible diffusion (extracellular to periplasm), no gene assigned.
- Tetradecenoate (n-C14:1) [extracellular space] => Tetradecenoate (n-C14:1) [periplasm]. Tetradecenoate transport via facilitated irreversible diffusion (extracellular to periplasm), no gene assigned.